Organism: Persicirhabdus sediminis. Proteins placed by automatic annotation (unreviewed entries).

Sub-pathway: L-valine from pyruvate
Step 1 of 4: acetolactate synthase (EC 2.2.1.6). Genes: ilvB (JIN82_10090, A0A8J7MEG7), ilvN (JIN82_10095, A0A8J7MGM4)
  2 pyruvate + H(+) = (2S)-2-acetolactate + CO2 [RHEA:25249]
Step 3 of 4: dihydroxy-acid dehydratase (EC 4.2.1.9). Genes: ilvD (JIN82_10975, A0A8J7MH09)
  (2R)-2,3-dihydroxy-3-methylbutanoate = 3-methyl-2-oxobutanoate + H2O [RHEA:24809]
  (2R,3R)-2,3-dihydroxy-3-methylpentanoate = (S)-3-methyl-2-oxopentanoate + H2O [RHEA:27694]
Step 4 of 4: branched-chain-amino-acid transaminase (EC 2.6.1.42). Genes: ilvE (JIN82_16365, A0A8J7MIQ6)
  L-leucine + 2-oxoglutarate = 4-methyl-2-oxopentanoate + L-glutamate [RHEA:18321]
  L-isoleucine + 2-oxoglutarate = (S)-3-methyl-2-oxopentanoate + L-glutamate [RHEA:24801]
  L-valine + 2-oxoglutarate = 3-methyl-2-oxobutanoate + L-glutamate [RHEA:24813]

Not placed at a step:
Other members. Genes: ilvC (JIN82_13780, A0A8J7MFC0)

Pathway: L-valine biosynthesis (amino-acid biosynthesis) in Persicirhabdus sediminis.
